Organism: Acer truncatum
Source: MapMan bin assignment (PLAZA 5.0)

Genes assigned to this bin (1):
- Atru.chr3.3740

MapMan bin: DNA damage response > homologous recombination repair (HR) > single-strand annealing (SSA) pathway > protein factor (RAD51B)
Identifier: 14.3.8.1
Parent bin: DNA damage response > homologous recombination repair (HR) > single-strand annealing (SSA) pathway
